# Fatty acid degradation - Methanohalobium evestigatum
KEGG pathway mev00071
Organism: Methanohalobium evestigatum (Prokaryotes > Archaea > Methanobacteriota > Methanohalobium)
The steps and any description are KEGG's general ones. This genome's genes are matched to them by orthology.
Class: Metabolism > Lipid metabolism

Reactions:
  3-Oxohexanoyl-CoA <=> Butanoyl-CoA + Acetyl-CoA. Acetyl-CoA + Butanoyl-CoA <=> CoA + 3-Oxohexanoyl-CoA (R01177, EC 2.3.1.9). Catalysed by acetyl-CoA C-acetyltransferase: Metev_2248.
  Acetoacetyl-CoA <=> Acetyl-CoA. 2 Acetyl-CoA <=> CoA + Acetoacetyl-CoA (R00238, EC 2.3.1.9). Catalysed by acetyl-CoA C-acetyltransferase: Metev_2248.
